GDP-L-fucose biosynthesis via de novo pathway in Brevibacillus parabrevis

Class: Nucleotide-sugar biosynthesis. Proteins placed by automatic annotation (unreviewed entries).

Sub-pathway: GDP-L-fucose from GDP-alpha-D-mannose
Step 2 of 2: GDP-L-fucose synthase (EC 1.1.1.271). Genes: fcl (BPA01_50770, A0A4Y3PQK1)
  GDP-beta-L-fucose + NADP(+) = GDP-4-dehydro-alpha-D-rhamnose + NADPH + H(+) [RHEA:18885]
